# Vesicle trafficking > endocytic trafficking > ESCRT-mediated sorting > ESCRT-II complex > component VPS25

Organism: Oryza sativa Kitaake
Source: MapMan bin assignment (PLAZA 5.0)

Genes assigned to this bin (1):
- OsKitaake01g267600

Identifier: 22.4.1.2.2
Parent bin: Vesicle trafficking > endocytic trafficking > ESCRT-mediated sorting > ESCRT-II complex
